# Folate biosynthesis - Serratia symbiotica
KEGG pathway ssz00790
Organism: Serratia symbiotica (Prokaryotes > Bacteria > Enterobacteria > Serratia)
Projected from a reference pathway through KEGG orthologs, so not all of it need apply to this organism.
Class: Metabolism > Metabolism of cofactors and vitamins

Tetrahydrofolate biosynthesis, GTP => THF (module M00126, partly present):
(1) GTP => Formamidopyrimidine nucleoside triphosphate. GTP + H2O <=> Formamidopyrimidine nucleoside triphosphate (R00428, EC 3.5.4.16). Catalysed by GTP cyclohydrolase IA: folE (SCc_538).
(2) Formamidopyrimidine nucleoside triphosphate => 2,5-Diaminopyrimidine nucleoside triphosphate. Formamidopyrimidine nucleoside triphosphate + H2O <=> 2,5-Diaminopyrimidine nucleoside triphosphate + Formate (R05046, EC 3.5.4.16). Catalysed by GTP cyclohydrolase IA: folE.
(3) 2,5-Diaminopyrimidine nucleoside triphosphate <=> 2,5-Diamino-6-(5'-triphosphoryl-3',4'-trihydroxy-2'-oxopentyl)-amino-4-oxopyrimidine (R05048, EC 3.5.4.16). Catalysed by GTP cyclohydrolase IA: folE.
(4) 2,5-Diamino-6-(5'-triphosphoryl-3',4'-trihydroxy-2'-oxopentyl)-amino-4-oxopyrimidine => 7,8-Dihydroneopterin 3'-triphosphate. 7,8-Dihydroneopterin 3'-triphosphate + H2O <=> 2,5-Diamino-6-(5'-triphosphoryl-3',4'-trihydroxy-2'-oxopentyl)-amino-4-oxopyrimidine (R04639, EC 3.5.4.16). Catalysed by GTP cyclohydrolase IA: folE.
(5) 7,8-Dihydroneopterin 3'-triphosphate => Dihydroneopterin phosphate. Reaction R04638. No gene is listed for this step.
(6) Dihydroneopterin phosphate => 7,8-Dihydroneopterin. Reaction R04621. No gene is listed for this step.
(7) 7,8-Dihydroneopterin => 6-(Hydroxymethyl)-7,8-dihydropterin. Reaction R03504. No gene is listed for this step.
(8) 6-(Hydroxymethyl)-7,8-dihydropterin => 6-Hydroxymethyl-7,8-dihydropterin diphosphate. ATP + 6-(Hydroxymethyl)-7,8-dihydropterin <=> AMP + 6-Hydroxymethyl-7,8-dihydropterin diphosphate (R03503, EC 2.7.6.3). Catalysed by 2-amino-4-hydroxy-6-hydroxymethyldihydropteridine diphosphokinase: folK (SCc_275).
(9) From the product of step 7: 6-(Hydroxymethyl)-7,8-dihydropterin => Dihydropteroate. 6-(Hydroxymethyl)-7,8-dihydropterin + 4-Aminobenzoate <=> Dihydropteroate + H2O (R03066, EC 2.5.1.15). Catalysed by dihydropteroate synthase: folP (SCc_061).
(10) From the product of step 8: 6-Hydroxymethyl-7,8-dihydropterin diphosphate => Dihydropteroate. 6-Hydroxymethyl-7,8-dihydropterin diphosphate + 4-Aminobenzoate <=> Diphosphate + Dihydropteroate (R03067, EC 2.5.1.15). Catalysed by dihydropteroate synthase: folP.
(11) Dihydropteroate => Dihydrofolate. ATP + Dihydropteroate + L-Glutamate <=> ADP + Orthophosphate + Dihydrofolate (R02237, EC 6.3.2.12, 6.3.2.17). Catalysed by dihydrofolate synthase / folylpolyglutamate synthase: folC (SCc_494).
(12) Dihydrofolate <=> Tetrahydrofolate. Tetrahydrofolate + NAD+ <=> Dihydrofolate + NADH + H+ (R00936, EC 1.5.1.3). Catalysed by dihydrofolate reductase: folA (SCc_118). Alternatively: Tetrahydrofolate + NADP+ <=> Dihydrofolate + NADPH + H+ (R00939, EC 1.5.1.3). Catalysed by dihydrofolate reductase: folA.

PreQ1 biosynthesis, GTP => 7-Aminomethyl-7-deazaguanine (module M00988, partly present):
(1) GTP => Formamidopyrimidine nucleoside triphosphate. Reaction R00428 (folE), as in step 1 of module M00126.
(2) Formamidopyrimidine nucleoside triphosphate => 2,5-Diaminopyrimidine nucleoside triphosphate. Reaction R05046 (folE), as in step 2 of module M00126.
(3) 2,5-Diaminopyrimidine nucleoside triphosphate => 2,5-Diamino-6-(5'-triphosphoryl-3',4'-trihydroxy-2'-oxopentyl)-amino-4-oxopyrimidine. Reaction R05048 (folE), as in step 3 of module M00126.
(4) 2,5-Diamino-6-(5'-triphosphoryl-3',4'-trihydroxy-2'-oxopentyl)-amino-4-oxopyrimidine => 7,8-Dihydroneopterin 3'-triphosphate. Reaction R04639 (folE), as in step 4 of module M00126.
(5) 7,8-Dihydroneopterin 3'-triphosphate => 6-Carboxy-5,6,7,8-tetrahydropterin. 7,8-Dihydroneopterin 3'-triphosphate + H2O <=> 6-Carboxy-5,6,7,8-tetrahydropterin + Acetaldehyde + Triphosphate (R09959, EC 4.1.2.50). Catalysed by 6-pyruvoyltetrahydropterin/6-carboxytetrahydropterin synthase: ygcM (SCc_153).
(6) 6-Carboxy-5,6,7,8-tetrahydropterin => 7-Carboxy-7-carbaguanine. 6-Carboxy-5,6,7,8-tetrahydropterin <=> 7-Carboxy-7-carbaguanine + Ammonia (R10002, EC 4.3.99.3). Catalysed by 7-carboxy-7-deazaguanine synthase: SCc_152.
(7) 7-Carboxy-7-carbaguanine => 7-Cyano-7-carbaguanine. Reaction R09978. No gene is listed for this step.
(8) 7-Cyano-7-carbaguanine => 7-Aminomethyl-7-carbaguanine. 7-Aminomethyl-7-carbaguanine + 2 NADP+ <=> 7-Cyano-7-carbaguanine + 2 NADPH + 2 H+ (R07605, EC 1.7.1.13). Catalysed by 7-cyano-7-deazaguanine reductase: yqcD (SCc_588).

Further reactions:
* GTP => 2,5-Diamino-6-(5-phospho-D-ribosylamino)pyrimidin-4(3H)-one. GTP + 4 H2O <=> Formate + 2,5-Diamino-6-(5-phospho-D-ribosylamino)pyrimidin-4(3H)-one + 2 Orthophosphate (R00425, EC 3.5.4.25). Catalysed by GTP cyclohydrolase II: ribA (SCc_372).
* 7,8-Dihydroneopterin 3'-triphosphate => 6-Pyruvoyltetrahydropterin. 7,8-Dihydroneopterin 3'-triphosphate <=> 6-Pyruvoyltetrahydropterin + Triphosphate (R04286, EC 4.2.3.12). Catalysed by 6-pyruvoyltetrahydropterin/6-carboxytetrahydropterin synthase: ygcM.
* Dihydrofolate <=> Folate. Dihydrofolate + NAD+ <=> Folate + NADH + H+ (R02235, EC 1.5.1.3). Catalysed by dihydrofolate reductase: folA.
* Folate => Tetrahydrofolate. Tetrahydrofolate + 2 NAD+ <=> Folate + 2 NADH + 2 H+ (R00937, EC 1.5.1.3). Catalysed by dihydrofolate reductase: folA.
* Tetrahydrofolate <=> THF-L-glutamate. ATP + Tetrahydrofolate + L-Glutamate <=> ADP + Orthophosphate + THF-L-glutamate (R00942, EC 6.3.2.17). Catalysed by dihydrofolate synthase / folylpolyglutamate synthase: folC.
* Folate => Tetrahydrofolate. Tetrahydrofolate + 2 NADP+ <=> Folate + 2 NADPH + 2 H+ (R00940, EC 1.5.1.3). Catalysed by dihydrofolate reductase: folA.
* Dihydrofolate <=> Folate. Dihydrofolate + NADP+ <=> Folate + NADPH + H+ (R02236, EC 1.5.1.3). Catalysed by dihydrofolate reductase: folA.
* 7,8-Dihydrobiopterin => Tetrahydrobiopterin. Tetrahydrobiopterin + NADP+ <=> 7,8-Dihydrobiopterin + NADPH + H+ (R11765, EC 1.5.1.3). Catalysed by dihydrofolate reductase: folA.
* THF-polyglutamate <=> THF-polyglutamate. ATP + THF-polyglutamate(n) + L-Glutamate <=> ADP + Orthophosphate + THF-polyglutamate(n+1) (R04241, EC 6.3.2.17). Catalysed by dihydrofolate synthase / folylpolyglutamate synthase: folC.

Compounds on the reference map, across all species:
GTP; Tetrahydrofolate; 5-Phospho-alpha-D-ribose 1-diphosphate; 4-Hydroxybenzoate; Chorismate; Glycolaldehyde; Dihydrobiopterin; Tetrahydrobiopterin; Dihydrofolate; Folate; 4-Aminobenzoate; Sepiapterin; Dihydropteroate; 5,6,7,8-Tetrahydromethanopterin; 6-(Hydroxymethyl)-7,8-dihydropterin; 2,5-Diamino-6-(5-phospho-D-ribosylamino)pyrimidin-4(3H)-one; Pyrimidodiazepine; 7,8-Dihydrobiopterin; THF-polyglutamate; 6-Pyruvoyltetrahydropterin; 6-Lactoyl-5,6,7,8-tetrahydropterin; 6-Hydroxymethyl-7,8-dihydropterin diphosphate; 7,8-Dihydroneopterin; 7,8-Dihydroneopterin 3'-triphosphate; Formamidopyrimidine nucleoside triphosphate; 2,5-Diaminopyrimidine nucleoside triphosphate; Molybdopterin; Dihydroneopterin phosphate; Neopterin; 7,8-Dihydromethanopterin; 2,5-Diamino-6-(5'-triphosphoryl-3',4'-trihydroxy-2'-oxopentyl)-amino-4-oxopyrimidine; Biopterin; THF-L-glutamate; 4-Amino-4-deoxychorismate; 4a-Hydroxytetrahydrobiopterin; 7-Cyano-7-carbaguanine; 7-Aminomethyl-7-carbaguanine; Molybdoenzyme molybdenum cofactor; Precursor Z; Tetrahydrosarcinapterin; Adenylated molybdopterin; Guanylyl molybdenum cofactor; 6-Carboxy-5,6,7,8-tetrahydropterin; 7-Carboxy-7-carbaguanine; L-threo-Tetrahydrobiopterin; 4-(beta-D-Ribofuranosyl)aniline 5'-phosphate; N-[(7,8-Dihydropterin-6-yl)methyl]-4-(beta-D-ribofuranosyl)aniline 5'-phosphate; 7,8-Dihydroneopterin 2'-phosphate; 7,8-Dihydroneopterin 2',3'-cyclic phosphate; 5,6,7,8-Tetrahydromonapterin; 7,8-Dihydromonapterin; 7,8-Dihydroxanthopterin; 7,8-Dihydromonapterin 3'-triphosphate; 4-(beta-D-Ribofuranosyl)phenol 5'-phosphate; (8S)-3',8-Cyclo-7,8-dihydroguanosine 5'-triphosphate; Cytidylyl molybdenum cofactor; Thio-molybdenum cofactor; 6-(1'-Hydroxy-2'-oxopropyl)-tetrahydropterin

Related pathways:
* Purine metabolism; Phenylalanine, tyrosine and tryptophan biosynthesis; One carbon pool by folate; Methane metabolism
